# insulin-like growth factor signaling pathway

Organism: Rattus rattus
Source: Rat Genome Database Pathway Ontology annotations
Evidence codes: ISO sequence orthology

Insulin-like growth factor signaling plays important roles in cell growth and proliferation. Produced primarily by the liver in response to stimulation by growth hormone (GH), the proteins activate cognate receptors to prompt intracellular signaling pathways and cell growth in a variety of tissues. Deregulation of the pathway has been associated with various conditions, including cancer.

Genes annotated directly (12):
- Esr1 (estrogen receptor 1): ISO PMID:20042609
- Igfbp3 (insulin like growth factor binding protein 3): ISO PMID:15862547
- Igfbp5 (insulin like growth factor binding protein 5): ISO PMID:15862547
- Igfbp4 (insulin like growth factor binding protein 4): ISO PMID:15862547
- Igfals (insulin like growth factor binding protein acid labile subunit): ISO PMID:15862547
- Igfbp2 (insulin like growth factor binding protein 2): ISO PMID:15862547
- Grb2 (growth factor receptor bound protein 2): ISO from PID; ISO PMID:15272025
- Igfbp6 (insulin like growth factor binding protein 6): ISO PMID:15862547
- Igf1 (insulin like growth factor 1): ISO from PID; ISO PMID:15862547; ISO PMID:16083987
- Igf2 (insulin like growth factor 2): ISO PMID:15862547
- Igfbp1 (insulin like growth factor binding protein 1): ISO PMID:15862547
- Irs1 (insulin receptor substrate 1): ISO from PID; ISO PMID:15272025

Genes annotated directly: ISO from PID (25):
Akt1, Bad, Bcar1, Crk, Crkl, Grb10, Hras, Irs2, Nck2, Pdpk1, Pik3ca, Pik3r1, Prkcd, Prkcz, Prkd1, Ptpn1, Ptpn11, Pxn, Rack1, Raf1, Rps6kb1, Shc1, Sos1, Ywhae, Ywhaz

Identifier: PW:0000238
Parent terms: is a growth factor signaling pathway; is a peptide and protein hormone signaling pathway
Child terms with annotated genes: altered insulin-like growth factor signaling pathway (1)
